Organism: Coffea canephora
Source: MapMan bin assignment (PLAZA 5.0)

Genes assigned to this bin (1):
- Cc03_g02320

MapMan bin: Coenzyme metabolism > chlorophyll metabolism > chlorophyll biosynthesis > divinyl chlorophyllide-a 8-vinyl-reductase (DVR)
Identifier: 7.13.1.7
Parent bin: Coenzyme metabolism > chlorophyll metabolism > chlorophyll biosynthesis
